NAD metabolism in Lachnospiraceae nov ERR1022381
Subsystem of AGORA2 Lachnospiraceae nov ERR1022381, a genome-scale metabolic model of Lachnospiraceae nov ERR1022381, version 2.01. It holds 19 reactions and 16 genes.
Reactions are grouped by the subsystem they have in other AGORA2 strains.

- L-aspartate + Water + O2 → Hydrogen peroxide + Ammonium + Oxaloacetate in the cytoplasm. L-aspartate oxidase (EC 1.4.3.16), encoded by ERR1022381.contigs.RAST.CDS.2075.
- L-aspartate + Nicotinamide adenine dinucleotide → 2 proton + Iminoaspartate + Nicotinamide adenine dinucleotide - reduced in the cytoplasm. L-aspartate oxidase (EC 1.4.3.16), encoded by ERR1022381.contigs.RAST.CDS.3042.
- Dihydroxyacetone phosphate + Iminoaspartate → 2 Water + hydrogenphosphate + quinolinate(2-) in the cytoplasm. quinolinate synthase (EC 4.1.99.-), encoded by ERR1022381.contigs.RAST.CDS.2074.
- 2 proton + 5-Phospho-alpha-D-ribose 1-diphosphate + quinolinate(2-) → Carbon dioxide + Nicotinate D-ribonucleotide + Diphosphate in the cytoplasm. Nicotinate-Nucleotide Diphosphorylase (Carboxylating) (EC 2.4.2.19), encoded by ERR1022381.contigs.RAST.CDS.2076.
- ATP + proton + Nicotinate D-ribonucleotide → Deamino-NAD+ + Diphosphate in the cytoplasm. Nicotinate-Nucleotide Adenylyltransferase (EC 2.7.7.1, 2.7.7.18), encoded by ERR1022381.contigs.RAST.CDS.5322.
- ATP + Deamino-NAD+ + Ammonium → AMP + proton + Nicotinamide adenine dinucleotide + Diphosphate in the cytoplasm. NAD synthase (nh3) (EC 6.3.1.5, 6.3.5.1), encoded by ERR1022381.contigs.RAST.CDS.5232.
- ATP + Deamino-NAD+ + L-glutamine + Water → AMP + L-glutamate + proton + Nicotinamide adenine dinucleotide + Diphosphate in the cytoplasm. NAD Synthase (Glutamine-Hydrolysing) (EC 6.3.5.1), encoded by ERR1022381.contigs.RAST.CDS.5232.
- 5,6-Dimethylbenzimidazole + Nicotinate D-ribonucleotide → N1-(5-Phospho-alpha-D-ribosyl)-5,6-dimethylbenzimidazole + proton + Nicotinate in the cytoplasm. Nicotinate-nucleotide dimethylbenzimidazole phosphoribosyltransferase (EC 2.4.2.21), encoded by ERR1022381.contigs.RAST.CDS.4556.
- proton + Nicotinate + 5-Phospho-alpha-D-ribose 1-diphosphate → Nicotinate D-ribonucleotide + Diphosphate in the cytoplasm. NAPRTase (EC 2.4.2.11), encoded by ERR1022381.contigs.RAST.CDS.4420.
- Water + Nicotinate D-ribonucleotide → Nicotinate D-ribonucleoside + hydrogenphosphate in the cytoplasm. Nicotinate D-Ribonucleotide Phosphohydrolase (EC 3.1.3.-, 3.1.3.5), encoded by ERR1022381.contigs.RAST.CDS.542.
- proton + Nicotinate + alpha-D-Ribose 1-phosphate ⇌ Nicotinate D-ribonucleoside + hydrogenphosphate in the cytoplasm. nucleotide phosphatase (EC 2.4.2.1), encoded by ERR1022381.contigs.RAST.CDS.4705 or ERR1022381.contigs.RAST.CDS.5715 or ERR1022381.contigs.RAST.CDS.3845.
- L-aspartate + Fumarate → proton + Iminoaspartate + Succinate in the cytoplasm. L-aspartate oxidase (EC 1.4.3.16), no gene assigned.
- L-aspartate + O2 → Hydrogen peroxide + proton + Iminoaspartate in the cytoplasm. L-aspartate oxidase (EC 1.4.3.16), encoded by ERR1022381.contigs.RAST.CDS.2075.
- L-aspartate + Nicotinamide adenine dinucleotide phosphate → 2 proton + Iminoaspartate + Nicotinamide adenine dinucleotide phosphate - reduced in the cytoplasm. L-aspartate:nad[c]P+ oxidoreductase (deaminating) (EC 1.4.1.21), encoded by ERR1022381.contigs.RAST.CDS.3042.
- ATP + Nicotinamide adenine dinucleotide → ADP + proton + Nicotinamide adenine dinucleotide phosphate in the cytoplasm. NAD Kinase (EC 2.7.1.23), encoded by ERR1022381.contigs.RAST.CDS.1584.
- dTTP + Nicotinamide adenine dinucleotide → dTDP + proton + Nicotinamide adenine dinucleotide phosphate in the cytoplasm. NAD kinase (dTTP) (EC 2.7.1.23), encoded by ERR1022381.contigs.RAST.CDS.1584.
- Hydrogen peroxide + proton + Nicotinamide adenine dinucleotide - reduced → 2 Water + Nicotinamide adenine dinucleotide in the cytoplasm. NADH peroxidase, encoded by ERR1022381.contigs.RAST.CDS.4806.
- hydrogenphosphate + N-Ribosylnicotinamide ⇌ proton + Nicotinamide + alpha-D-Ribose 1-phosphate in the cytoplasm. Purine-Nucleoside Phosphorylase (EC 2.4.2.-, 2.4.2.1), encoded by ERR1022381.contigs.RAST.CDS.4705 or ERR1022381.contigs.RAST.CDS.3845 or ERR1022381.contigs.RAST.CDS.5715 or ERR1022381.contigs.RAST.CDS.2588.
- Water + Nicotinamide → Nicotinate + Ammonium in the cytoplasm. nicotinamidase (EC 3.5.1.19), encoded by ERR1022381.contigs.RAST.CDS.4528.